A KEGG organism pathway
Organism: Candidatus Endoriftia persephonae (Prokaryotes > Bacteria > other Gammaproteobacteria > Endoriftia)
Projected from a reference pathway through KEGG orthologs, so not all of it need apply to this organism.
Only part of this genome's gene assignments is listed here.

Reactions
UDP-alpha-D-galactose <=> UDP-glucose. UDP-glucose <=> UDP-alpha-D-galactose (R00291, EC 5.1.3.2). Catalysed by UDP-glucose 4-epimerase: galE (L0Y14_11495).
D-Tagatose 6-phosphate <=> D-Tagatose 1,6-bisphosphate. D-Tagatose 6-phosphate + ATP <=> D-Tagatose 1,6-bisphosphate + ADP (R03236, EC 2.7.1.11). Catalysed by ATP-dependent phosphofructokinase / diphosphate-dependent phosphofructokinase: L0Y14_00475.
alpha-D-Glucose <=> alpha-D-Glucose 6-phosphate. ATP + alpha-D-Glucose <=> ADP + alpha-D-Glucose 6-phosphate (R01786, EC 2.7.1.2). Catalysed by glucokinase: glk (L0Y14_16195).
D-Glucose 1-phosphate <=> UDP-glucose. UTP + D-Glucose 1-phosphate <=> Diphosphate + UDP-glucose (R00289, EC 2.7.7.9). Catalysed by UTP--glucose-1-phosphate uridylyltransferase: galU (L0Y14_11185).
D-Glucose 1-phosphate <=> alpha-D-Glucose 6-phosphate (R00959, EC 5.4.2.2). Catalysed by phosphoglucomutase: L0Y14_12605.

This pathway is Galactose metabolism - Candidatus Endoriftia persephonae.
KEGG pathway eps00052
Class: Metabolism > Carbohydrate metabolism
